MapMan bin: Vesicle trafficking > retrograde trafficking > Coat protein I (COPI) coatomer machinery > coat protein complex > cargo adaptor F-subcomplex > subunit beta
Species: Beta vulgaris subsp. vulgaris
Database: MapMan bin assignment (MapMan store resource 534)
Identifier: 22.2.1.1.4.1
Parent bin: Vesicle trafficking > retrograde trafficking > Coat protein I (COPI) coatomer machinery > coat protein complex > cargo adaptor F-subcomplex

Genes assigned to this bin (1):
- bv7_177690_dkds
